A KEGG organism pathway
Organism: Pichia kudriavzevii (Eukaryotes > Fungi > Ascomycetes > Pichiomycetes)
Projected from a reference pathway through KEGG orthologs, so not all of it need apply to this organism.

Reactions:
Urea => Urea-1-carboxylate. ATP + Urea + HCO3- <=> ADP + Orthophosphate + Urea-1-carboxylate (R00774, EC 6.3.4.6). Catalysed by urea/guanidine carboxylase: C5L36_0A05680; urea carboxylase / allophanate hydrolase: C5L36_0B06440.
Urea-1-carboxylate => CO2. Urea-1-carboxylate + H2O <=> 2 CO2 + 2 Ammonia (R00005, EC 3.5.1.54). Catalysed by urea carboxylase / allophanate hydrolase: C5L36_0B06440.
ATP + Guanidine + HCO3- <=> ADP + Orthophosphate + Carboxyguanidine (R13626, EC 6.3.4.26). Catalysed by urea/guanidine carboxylase: C5L36_0A05680.

Name of this pathway: Atrazine degradation - Pichia kudriavzevii
KEGG pathway pkz00791
Class: Metabolism > Xenobiotics biodegradation and metabolism
